S-adenosylmethioninamine biosynthesis in Rufibacter tibetensis

Class: Amine and polyamine biosynthesis. Proteins placed by automatic annotation (unreviewed entries).

Sub-pathway: S-adenosylmethioninamine from S-adenosyl-L-methionine
Step 1 of 1: adenosylmethionine decarboxylase (EC 4.1.1.50). Genes: speE (DC20_19995, A0A0P0CVW3)
  S-adenosyl-L-methionine + H(+) = S-adenosyl 3-(methylsulfanyl)propylamine + CO2 [RHEA:15981]
